MapMan bin: Coenzyme metabolism > FMN/FAD biosynthesis > monofunctional GTP cyclohydrolase II (RibA)
Species: Coffea canephora
Database: MapMan bin assignment (PLAZA 5.0)
Identifier: 7.10.2
Parent bin: Coenzyme metabolism > FMN/FAD biosynthesis

Genes assigned to this bin (1):
- Cc01_g12240
